Carbohydrates and related molecules in Streptomyces olivaceus NRRL B 3009
Subsystem of EMBL GEMs Streptomyces olivaceus NRRL B 3009, a genome-scale metabolic model of Streptomyces olivaceus NRRL B 3009. It holds 14 reactions and 10 genes.
The model file names no subsystems; reactions are grouped by the subsystem or pathway that their identifiers have in BiGG, VMH, KEGG or MetaCyc, so a group may be only a fragment of its pathway.

1. Alpha amylase, EC 3.2.1.1
   Starch => Dextrin  (extracellular space)
   Genes: WP_031030604.1

2. Aldehyde dehydrogenase  propanal  NAD
   H2O + NAD+ + Propanal => 2 H+ + NADH + Propionate (n-C3:0)  (cytosol)
   Genes: WP_031047355.1 or WP_052410997.1

3. Aldehyde dehydrogenase  aminoacetaldehyde  NAD
   H2O + NAD+ + Aminoacetaldehyde => Glycine + H+ + NADH  (cytosol)
   Genes: WP_031047355.1 or WP_052410997.1

4. Aldehyde dehydrogenase  hexanal  NAD, EC 1.2.1.3, 1.2.1.36, 1.2.1.48
   H2O + NAD+ + Hexanal => 2 H+ + Hexanoate (n-C6:0) + NADH  (cytosol)
   Genes: WP_031047355.1 or WP_052410997.1

5. Arabinose reductase, EC 1.1.1.2, 1.1.1.21
   L-Arabinose + H+ + NADPH <=> NADP+ + L Arabinitol  (cytosol)
   Genes: WP_031037461.1

6. FORAMD, EC 3.5.1.49
   H2O + Formamide => Formate + Ammonium  (cytosol)
   Genes: WP_031039097.1

7. Glucarate dehydratase, EC 4.2.1.40
   D-Glucarate => H2O + 5 Dehydro 4 deoxy D glucarate  (cytosol)
   Genes: WP_031037663.1

8. 5 dehydro 4 deoxyglucarate aldolase, EC 4.1.2.20
   5 Dehydro 4 deoxy D glucarate => Pyruvate + 2 Hydroxy 3 oxopropanoate  (cytosol)

9. 2 hydroxy 3 oxopropionate reductase  NAD, EC 1.1.1, 1.1.1.60
   (R)-Glycerate + NAD+ <=> H+ + NADH + 2 Hydroxy 3 oxopropanoate  (cytosol)

10. Glyoxalate carboligase, EC 4.1.1.47
   2 Glyoxylate + H+ => CO2 + 2 Hydroxy 3 oxopropanoate  (cytosol)
   Genes: WP_031032778.1

11. Gluconokinase, EC 2.7.1.12
   ATP + D Gluconate => 6-Phospho-D-gluconate + ADP + H+  (cytosol)

12. Alpha N arabinofuranosidase
   3 H2O + Alpha L Arabinan => 3 L-Arabinose  (extracellular space)
   Genes: WP_031033767.1

13. B phosphoglucomutase, EC 5.4.2.6
   Beta D glucose 6 phosphate <=> Beta D Glucose 1 phosphate  (cytosol)

14. Salicin 6 phosphate glucohydrolase, EC 3.2.1.86
   H2O + Salicin 6-phosphate => D-Glucose 6-phosphate + 2 Hydroxymethyl phenol  (cytosol)
   Genes: WP_031040249.1 or WP_031041986.1

Genes: WP_031030604.1, WP_031047355.1, WP_052410997.1, WP_031037461.1, WP_031039097.1, WP_031037663.1, WP_031032778.1, WP_031033767.1, WP_031040249.1, WP_031041986.1